# Manes.16G023800 targets

Organism: Manihot esculenta
Source: PlantRegMap
Method: promoter scan with the factor's binding motif, no further support

Genes with the motif in their promoter (164):
Manes.11G111100, Manes.18G113800, Manes.01G234900, Manes.01G131000, Manes.09G125400, Manes.17G077100, Manes.04G133100, Manes.01G144400, Manes.04G039500, Manes.09G039500, Manes.17G108500, Manes.08G135900, Manes.05G189100, Manes.12G093500, Manes.18G043800, Manes.02G145000, Manes.11G005000, Manes.14G068800, Manes.02G187000, Manes.17G053700, Manes.10G104600, Manes.13G012600, Manes.05G074900, Manes.16G118800, Manes.14G012400,
Manes.12G154600, Manes.06G158200, Manes.18G054700, Manes.17G110400, Manes.07G033900, Manes.06G179100, Manes.03G001800, Manes.03G053700, Manes.09G186100, Manes.03G013300, Manes.03G029700, Manes.14G139500, Manes.02G210900, Manes.03G044100, Manes.08G170900, Manes.15G024100, Manes.03G211600, Manes.18G028000, Manes.14G007900, Manes.11G164800, Manes.09G105800, Manes.11G026400, Manes.02G114000, Manes.08G115200, Manes.16G048900,
Manes.12G030900, Manes.06G131200, Manes.12G155700, Manes.06G174400, Manes.07G143100, Manes.14G027200, Manes.13G113300, Manes.09G146000, Manes.S065900, Manes.12G081500, Manes.05G183200, Manes.04G024100, Manes.10G121900, Manes.15G045400, Manes.14G005300, Manes.09G110200, Manes.02G120000, Manes.12G134700, Manes.14G053700, Manes.05G124900, Manes.02G124800, Manes.01G065200, Manes.02G205100, Manes.18G058900, Manes.14G088000,
Manes.09G188100, Manes.07G000100, Manes.09G135700, Manes.10G047400, Manes.11G154400, Manes.09G125200, Manes.15G077600, Manes.05G015500, Manes.15G144900, Manes.13G068400, Manes.09G072400, Manes.07G112400, Manes.05G197800, Manes.16G117000, Manes.04G111300, Manes.05G119000, Manes.08G046500, Manes.15G173500, Manes.17G097200, Manes.13G113700, Manes.14G045600, Manes.18G021500, Manes.12G067400, Manes.03G159000, Manes.05G176900,
Manes.08G173200, Manes.11G148100, Manes.06G094700, Manes.01G185300, Manes.06G055900, Manes.15G003200, Manes.14G077300, Manes.12G046900, Manes.04G030500, Manes.18G003200, Manes.18G145100, Manes.15G157500, Manes.09G185900, Manes.08G006300, Manes.18G061400, Manes.12G155600, Manes.01G146900, Manes.16G075200, Manes.07G023900, Manes.04G043400, Manes.15G104000, Manes.06G005100, Manes.15G029800, Manes.18G007800, Manes.18G003100,
Manes.15G180600, Manes.05G162700, Manes.14G007200, Manes.11G037500, Manes.01G185600, Manes.18G029300, Manes.16G067900, Manes.13G146900, Manes.05G044000, Manes.18G057100, Manes.16G027400, Manes.01G171900, Manes.11G099300, Manes.03G017700, Manes.06G028700, Manes.15G075000, Manes.04G078600, Manes.13G027600, Manes.14G006400, Manes.07G002200, Manes.14G061100, Manes.16G001000, Manes.S048100, Manes.11G021500, Manes.16G123500,
Manes.S034200, Manes.08G039000, Manes.18G031000, Manes.11G069400, Manes.07G143900, Manes.09G009300, Manes.01G048800, Manes.08G062300, Manes.07G035900, Manes.05G180800, Manes.08G102700, Manes.09G187900, Manes.02G166600, Manes.11G009800
